Isopentenyl diphosphate biosynthesis via DXP pathway in Helicobacter cholecystus

Class: Isoprenoid biosynthesis. Proteins placed by automatic annotation (unreviewed entries).

Sub-pathway: isopentenyl diphosphate from 1-deoxy-D-xylulose 5-phosphate
Step 1 of 6: 1-deoxy-D-xylulose-5-phosphate reductoisomerase (EC 1.1.1.267). Genes: dxr (CQA62_05115, A0A3D8IW11)
  2-C-methyl-D-erythritol 4-phosphate + NADP(+) = 1-deoxy-D-xylulose 5-phosphate + NADPH + H(+) [RHEA:13717]
Step 4 of 6: 2-C-methyl-D-erythritol 2,4-cyclodiphosphate synthase (EC 4.6.1.12); 2-C-methyl-D-erythritol 4-phosphate cytidylyltransferase (EC 2.7.7.60). Genes: ispDF (CQA62_05370, A0A3D8IU50)
  4-CDP-2-C-methyl-D-erythritol 2-phosphate = 2-C-methyl-D-erythritol 2,4-cyclic diphosphate + CMP [RHEA:23864]
  2-C-methyl-D-erythritol 4-phosphate + CTP + H(+) = 4-CDP-2-C-methyl-D-erythritol + diphosphate [RHEA:13429]
Step 5 of 6: (E)-4-hydroxy-3-methylbut-2-enyl-diphosphate synthase (flavodoxin) (EC 1.17.7.3). Genes: ispG (CQA62_03525, A0A3D8IWI3)
  (2E)-4-hydroxy-3-methylbut-2-enyl diphosphate + oxidized [flavodoxin] + H2O + 2 H(+) = 2-C-methyl-D-erythritol 2,4-cyclic diphosphate + reduced [flavodoxin] [RHEA:43604]
Step 6 of 6: 4-hydroxy-3-methylbut-2-enyl diphosphate reductase (EC 1.17.7.4). Genes: ispH (CQA62_06275, A0A3D8ITE5)
  dimethylallyl diphosphate + 2 oxidized [2Fe-2S]-[ferredoxin] + H2O = (2E)-4-hydroxy-3-methylbut-2-enyl diphosphate + 2 reduced [2Fe-2S]-[ferredoxin] + 2 H(+) [RHEA:24825]
  isopentenyl diphosphate + 2 oxidized [2Fe-2S]-[ferredoxin] + H2O = (2E)-4-hydroxy-3-methylbut-2-enyl diphosphate + 2 reduced [2Fe-2S]-[ferredoxin] + 2 H(+) [RHEA:24488]
